Organism: Monascus purpureus. Proteins placed by automatic annotation (unreviewed entries).

Other members. Genes: MPDQ_000433 (A0A507QTA2), MPDQ_004459 (A0A507QY64), MPDQ_001211 (A0A507R1C7)

Pathway: N-glycan degradation (glycan metabolism) in Monascus purpureus.
